EMBL GEMs Henriciella marina DSM 19595: Other Amino Acid Metabolism
Organism: Henriciella marina DSM 19595
3 reactions and 4 genes.
The model file names no subsystems; reactions are grouped by the subsystem or pathway that their identifiers have in BiGG, VMH, KEGG or MetaCyc, so a group may be only a fragment of its pathway.

1. Choline dehydrogenase, EC 1.1.1.1
   Choline + NAD+ → Betaine aldehyde + H+ + NADH  (cytosol)
   Genes: WP_018147949.1

2. D amino acid oxidase, EC 1.4.3.3
   D-Alanine + H2O + O2 → Hydrogen peroxide + Ammonium + Pyruvate  (cytosol)
   Genes: WP_018149592.1

3. G glutamyltransferase, EC 2.3.2.2
   L-Alanine + Reduced glutathione → Cys-Gly + 5 L Glutamyl L alanine  (cytosol)
   Genes: WP_018148132.1 and WP_018149251.1